Chloroalkane and chloroalkene degradation - Nocardioides faecalis
KEGG pathway nfc00625
Organism: Nocardioides faecalis (Prokaryotes > Bacteria > Actinomycetota > Nocardioides)
The steps and any description are KEGG's general ones. This genome's genes are matched to them by orthology.
Class: Metabolism > Xenobiotics biodegradation and metabolism

## Reactions
Chloroacetaldehyde => Chloroacetic acid. Chloroacetaldehyde + NAD+ + H2O <=> Chloroacetic acid + NADH + H+ (R05286, EC 1.2.1.3). Catalysed by aldehyde dehydrogenase (NAD+): KG111_02640, KG111_03705, KG111_14665.
trans-3-Chloro-2-propene-1-ol => trans-3-Chloroallyl aldehyde. trans-3-Chloro-2-propene-1-ol + NAD+ <=> trans-3-Chloroallyl aldehyde + NADH + H+ (R05233, EC 1.1.1.1). Catalysed by alcohol dehydrogenase, propanol-preferring: KG111_07885, KG111_14640.
trans-3-Chloroallyl aldehyde => trans-3-Chloroacrylic acid. trans-3-Chloroallyl aldehyde + H2O <=> trans-3-Chloroacrylic acid + 2 H+ (R05237, EC 1.2.1.3). Catalysed by aldehyde dehydrogenase (NAD+): KG111_02640, KG111_03705, KG111_14665.
cis-3-Chloro-2-propene-1-ol => cis-3-Chloroallyl aldehyde. cis-3-Chloro-2-propene-1-ol + NAD+ <=> cis-3-Chloroallyl aldehyde + NADH + H+ (R05234, EC 1.1.1.1). Catalysed by alcohol dehydrogenase, propanol-preferring: KG111_07885, KG111_14640.
cis-3-Chloroallyl aldehyde => cis-3-Chloroacrylic acid. cis-3-Chloroallyl aldehyde + H2O <=> cis-3-Chloroacrylic acid + 2 H+ (R05238, EC 1.2.1.3). Catalysed by aldehyde dehydrogenase (NAD+): KG111_02640, KG111_03705, KG111_14665.
